Lyases: other lyases (EC 4.99) in the metabolic network rhea_METKA of Methanopyrus kandleri (strain AV19 / DSM 6324 / JCM 9639 / NBRC 100938)

- sirohydrochlorin cobaltochelatase: Cobalt-sirohydrochlorin <=> 6 H(+) + sirohydrochlorin + Co(2+) [generic compartment 1]. Genes: cfbA. EC 4.99.1.3
- sirohydrochlorin nickelchelatase: pyrrocorphinate <=> 6 H(+) + Ni(2+) + sirohydrochlorin [generic compartment 1]. Genes: cfbA. EC 4.99.1.11
